L-histidine degradation into L-glutamate in Xanthomonas theicola

Class: Amino-acid degradation. Proteins placed by automatic annotation (unreviewed entries).

Sub-pathway: N-formimidoyl-L-glutamate from L-histidine
Step 1 of 3: histidine ammonia-lyase (EC 4.3.1.3). Genes: hutH (XthCFBP4691_02855, A0A2S6ZKF1)
  L-histidine = trans-urocanate + NH4(+) [RHEA:21232]
Step 2 of 3: urocanate hydratase (EC 4.2.1.49). Genes: hutU (XthCFBP4691_02865, A0A2S6ZKH6)
  4-imidazolone-5-propanoate = trans-urocanate + H2O [RHEA:13101]
Step 3 of 3: imidazolonepropionase (EC 3.5.2.7). Genes: hutI (XthCFBP4691_02850, A0A2S6ZKK3)
  4-imidazolone-5-propanoate + H2O = N-formimidoyl-L-glutamate [RHEA:23660]
